Pathway: Arginine biosynthesis - Alloactinosynnema sp. L-07
KEGG pathway alo00220
Organism: Alloactinosynnema sp. L-07 (Prokaryotes > Bacteria > Actinomycetota > Alloactinosynnema)
Genes are placed on KEGG's reference pathway by orthology. The organism may not use every step.
Class: Metabolism > Amino acid metabolism

[Ornithine-ammonia cycle (module M00978, complete in this genome)]
(1) Ammonia => L-Glutamine. ATP + L-Glutamate + Ammonia <=> ADP + Orthophosphate + L-Glutamine (R00253, EC 6.3.1.2). Catalysed by glutamine synthetase: CRK55948, CRK56575, CRK61891, CRK62062, CRK61858.
(2) L-Glutamine => Carbamoyl phosphate. 2 ATP + L-Glutamine + HCO3- + H2O <=> 2 ADP + Orthophosphate + L-Glutamate + Carbamoyl phosphate (R00575, EC 6.3.5.5). Catalysed by carbamoyl-phosphate synthase large subunit: CRK58062; carbamoyl-phosphate synthase small subunit: CRK58063.
(3) Carbamoyl phosphate => L-Citrulline. Carbamoyl phosphate + L-Ornithine <=> Orthophosphate + L-Citrulline (R01398, EC 2.1.3.3). Catalysed by ornithine carbamoyltransferase: CRK57298, CRK58027.
(4) L-Citrulline => N-(L-Arginino)succinate. ATP + L-Citrulline + L-Aspartate <=> AMP + Diphosphate + N-(L-Arginino)succinate (R01954, EC 6.3.4.5). Catalysed by argininosuccinate synthase: CRK58025.
(5) N-(L-Arginino)succinate => L-Arginine. N-(L-Arginino)succinate <=> Fumarate + L-Arginine (R01086, EC 4.3.2.1). Catalysed by argininosuccinate lyase: CRK58024.
(6) L-Arginine => CO2 + Ammonia. L-Arginine + 2 H2O <=> L-Ornithine + CO2 + 2 Ammonia (R13308, EC 3.5.3.27). Catalysed by arginine dihydrolase: CRK60104.

[Ornithine biosynthesis, glutamate => ornithine (module M00028, complete in this genome)]
(1) L-Glutamate => N-Acetyl-L-glutamate. Acetyl-CoA + L-Glutamate <=> CoA + N-Acetyl-L-glutamate (R00259, EC 2.3.1.1). Catalysed by amino-acid N-acetyltransferase: CRK58471; glutamate N-acetyltransferase / amino-acid N-acetyltransferase: CRK58030; N-acetylglutamate synthase: CRK61675.
(2) N-Acetyl-L-glutamate => N-Acetyl-L-glutamate 5-phosphate. ATP + N-Acetyl-L-glutamate <=> ADP + N-Acetyl-L-glutamate 5-phosphate (R02649, EC 2.7.2.8). Catalysed by acetylglutamate kinase: CRK58029.
(3) N-Acetyl-L-glutamate 5-phosphate => N-Acetyl-L-glutamate 5-semialdehyde. N-Acetyl-L-glutamate 5-semialdehyde + Orthophosphate + NADP+ <=> N-Acetyl-L-glutamate 5-phosphate + NADPH + H+ (R03443, EC 1.2.1.38). Catalysed by N-acetyl-gamma-glutamyl-phosphate reductase: CRK58031.
(4) N-Acetyl-L-glutamate 5-semialdehyde => N-Acetylornithine. N-Acetylornithine + 2-Oxoglutarate <=> N-Acetyl-L-glutamate 5-semialdehyde + L-Glutamate (R02283, EC 2.6.1.11). Catalysed by acetylornithine/N-succinyldiaminopimelate aminotransferase: CRK58028.
(5) N-Acetylornithine <=> L-Ornithine. N-Acetylornithine + L-Glutamate <=> L-Ornithine + N-Acetyl-L-glutamate (R02282, EC 2.3.1.35). Catalysed by glutamate N-acetyltransferase / amino-acid N-acetyltransferase: CRK58030.

[Further reactions]
L-Glutamate <=> Ammonia. L-Glutamate + NAD+ + H2O <=> 2-Oxoglutarate + Ammonia + NADH + H+ (R00243, EC 1.4.1.2). Catalysed by glutamate dehydrogenase: CRK55350.
L-Arginine <=> L-Citrulline. L-Arginine + H2O <=> L-Citrulline + Ammonia (R00552, EC 3.5.3.6). Catalysed by arginine deiminase: CRK60825.
L-Arginine <=> L-Citrulline. 2 L-Arginine + 3 Reduced flavodoxin + 4 Oxygen <=> 2 L-Citrulline + 2 Nitric oxide + 3 Oxidized flavodoxin + 4 H2O (R11711, EC 1.14.14.47). Catalysed by nitric-oxide synthase, bacterial: CRK56245, CRK60627.
L-Glutamine => Ammonia. L-Glutamine + H2O <=> L-Glutamate + Ammonia (R00256, EC 3.5.1.2, 6.3.5.5). Catalysed by glutaminase: CRK59539; carbamoyl-phosphate synthase large subunit: CRK58062; carbamoyl-phosphate synthase small subunit: CRK58063; phosphoribosylformylglycinamidine synthase subunit PurQ / glutaminase: CRK60446.
Urea <=> Urea-1-carboxylate. ATP + Urea + HCO3- <=> ADP + Orthophosphate + Urea-1-carboxylate (R00774, EC 6.3.4.6). Catalysed by urea/guanidine carboxylase: CRK57359.
Urea-1-carboxylate => CO2. Urea-1-carboxylate + H2O <=> 2 CO2 + 2 Ammonia (R00005, EC 3.5.1.54). Catalysed by allophanate hydrolase: CRK57360.

[Compounds on the reference map, across all species]
CO2; Ammonia; L-Glutamate; 2-Oxoglutarate; L-Aspartate; L-Arginine; L-Glutamine; L-Ornithine; Urea; Fumarate; Carbamoyl phosphate; L-Citrulline; N-Acetylornithine; N-Acetyl-L-glutamate; Urea-1-carboxylate; N-Acetyl-L-glutamate 5-semialdehyde; N-(L-Arginino)succinate; N-Acetyl-L-glutamate 5-phosphate; N-Acetyl-L-citrulline; LysW-L-glutamate; LysW-L-glutamyl 5-phosphate; LysW-L-glutamate 5-semialdehyde; LysW-L-ornithine

[Modules complete in this genome]
Ornithine biosynthesis, glutamate => ornithine (M00028)
Arginine biosynthesis, ornithine => arginine (M00844)
Ornithine-ammonia cycle (M00978)

[Related pathways]
Citrate cycle (TCA cycle); Pyrimidine metabolism; Alanine, aspartate and glutamate metabolism; Arginine and proline metabolism; D-Amino acid metabolism; Nitrogen metabolism
